PlantSEED subsystem: Acetyl-CoA carboxylase complexes

Organism: Selaginella moellendorffii. PlantSEED functional roles with their genes and reactions; genes were assigned by protein similarity to curated Arabidopsis enzymes.

Acetyl-coenzyme A carboxyl transferase alpha chain (EC 6.4.1.2)
  genes: 96825
  ATP + Acetyl-CoA + H2CO3 <=> ADP + Phosphate + H+ + Malonyl-CoA
Acetyl-coenzyme A carboxyl transferase beta chain (EC 6.4.1.2)
  genes: 77337
  ATP + Acetyl-CoA + H2CO3 <=> ADP + Phosphate + H+ + Malonyl-CoA
Acetyl-coenzyme A carboxyl transferase domain of homomeric ACCase (EC 6.4.1.2)
  genes: 407379, 183371
  ATP + Acetyl-CoA + H2CO3 <=> ADP + Phosphate + H+ + Malonyl-CoA
Biotin carboxyl carrier domain of homomeric Acetyl-CoA carboxylase
  genes: 407379, 183371
  ATP + Acetyl-CoA + H2CO3 <=> ADP + Phosphate + H+ + Malonyl-CoA
Biotin carboxyl carrier protein of acetyl-CoA carboxylase
  genes: 80734
  ATP + Acetyl-CoA + H2CO3 <=> ADP + Phosphate + H+ + Malonyl-CoA
Biotin carboxylase domain of homomeric ACCase (EC 6.3.4.14)
  genes: 407379, 183371
  ATP + Acetyl-CoA + H2CO3 <=> ADP + Phosphate + H+ + Malonyl-CoA
Biotin carboxylase of acetyl-CoA carboxylase (EC 6.3.4.14)
  genes: 438375
  ATP + Acetyl-CoA + H2CO3 <=> ADP + Phosphate + H+ + Malonyl-CoA

Class: Fatty acids

MetaCyc pathways covered: biotin-carboxyl carrier protein assembly